Cell cycle organisation > cell cycle control > cyclin-dependent regulation > cyclin-dependent protein kinase complex > catalytic component CDKD
Sequoiadendron giganteum, MapMan bin assignment (PLAZA 5.0)

Identifier: 13.1.1.2.4
Parent bin: Cell cycle organisation > cell cycle control > cyclin-dependent regulation > cyclin-dependent protein kinase complex

Genes assigned to this bin (1):
- SEGI_05841
